Organism: Nannochloropsis salina CCMP1776. Proteins placed by automatic annotation (unreviewed entries).

Sub-pathway: AMP from adenosine
Step 1 of 1: adenosine kinase (EC 2.7.1.20). Genes: NSK_004652 (A0A4D9CY28)
  adenosine + ATP = AMP + ADP + H(+) [RHEA:20824]

Pathway: AMP biosynthesis via salvage pathway (purine metabolism) in Nannochloropsis salina CCMP1776.
